GMP biosynthesis in Spirosoma agri

Class: Purine metabolism. Proteins placed by automatic annotation (unreviewed entries).

Sub-pathway: GMP from XMP (L-Gln route)
Step 1 of 1: GMP synthase (glutamine-hydrolyzing) (EC 6.3.5.2). Genes: guaA (GK091_21115, A0A6M0IPU2)
  XMP + L-glutamine + ATP + H2O = GMP + L-glutamate + AMP + diphosphate + 2 H(+) [RHEA:11680]
